Pathway: Methane metabolism - Lacunisphaera limnophila
KEGG pathway obg00680
Organism: Lacunisphaera limnophila (Prokaryotes > Bacteria > Verrucomicrobiota > Lacunisphaera)
Genes are placed on KEGG's reference pathway by orthology. The organism may not use every step.
Class: Metabolism > Energy metabolism

Methane is metabolized principally by methanotrophs and methanogens in the global carbon cycle. Methanotrophs consume methane as the only source of carbon, while methanogens produce methane as a metabolic byproduct. Methylotrophs, which are microorganisms that can obtain energy for growth by oxidizing one-carbon compounds, such as methanol and methane, are situated between methanotrophs and methanogens. Methanogens can obtain energy for growth by converting a limited number of substrates to methane under anaerobic conditions. Three types of methanogenic pathways are known: CO2 to methane, methanol to methane, and acetate to methane. Methanogens use 2-mercaptoethanesulfonate (CoM; coenzyme M) as the terminal methyl carrier in methanogenesis and have four enzymes for CoM biosynthesis. Coenzyme B-Coenzyme M heterodisulfide reductase (Hdr), requiring for the final reaction steps of methanogenic pathway, is divided into two types: cytoplasmic HdrABC in most methanogens and membrane-bound HdrED in Methanosarcina species. In methanotrophs and methyltrophs methane is oxidized to form formaldehyde, which is at the diverging point for further oxidation to CO2 for energy source and assimilation for biosynthesis. There are three pathways that convert formaldehyde to C2 or C3 compounds: serine pathway, ribulose monophosphate pathway, and xylulose monophosphate pathway. The first two pathways are found in prokaryotes and the third is found in yeast. As a special case of methylotrophs, various amines can be used as carbon sources in trimethylamine metabolism.

## Serine biosynthesis, glycerate-3P => serine (module M00020, partly present)
1. 3-Phospho-D-glycerate => 3-Phosphonooxypyruvate. 3-Phospho-D-glycerate + NAD+ <=> 3-Phosphonooxypyruvate + NADH + H+ (R01513, EC 1.1.1.95). Catalysed by D-3-phosphoglycerate dehydrogenase / 2-oxoglutarate reductase: serA_4 (Verru16b_02767), serA_5 (Verru16b_03311).
2. 3-Phosphonooxypyruvate => O-Phospho-L-serine. Reaction R04173. No gene is listed for this step.
3. O-Phospho-L-serine => L-Serine. O-Phospho-L-serine + H2O <=> L-Serine + Orthophosphate (R00582, EC 3.1.3.3). Catalysed by phosphoserine phosphatase: serB (Verru16b_02581).

## Formaldehyde assimilation, ribulose monophosphate pathway (module M00345, partly present)
1. D-Ribulose 5-phosphate + Formaldehyde => D-arabino-Hex-3-ulose 6-phosphate. Reaction R05338. No gene is listed for this step.
2. D-arabino-Hex-3-ulose 6-phosphate => D-Fructose 6-phosphate. Reaction R05339. No gene is listed for this step.
3. D-Fructose 6-phosphate => D-Fructose 1,6-bisphosphate. ATP + D-Fructose 6-phosphate <=> ADP + D-Fructose 1,6-bisphosphate (R00756, EC 2.7.1.11). Catalysed by ATP-dependent phosphofructokinase / diphosphate-dependent phosphofructokinase: pfp_1 (Verru16b_01237).
4. D-Fructose 1,6-bisphosphate <=> D-Glyceraldehyde 3-phosphate. D-Fructose 1,6-bisphosphate <=> Glycerone phosphate + D-Glyceraldehyde 3-phosphate (R01068, EC 4.1.2.13). Catalysed by fructose-bisphosphate aldolase, class II: fba (Verru16b_02863).

## Further reactions
* Glycine => L-Serine. 5,10-Methylenetetrahydrofolate + Glycine + H2O <=> Tetrahydrofolate + L-Serine (R00945, EC 2.1.2.1). Catalysed by glycine hydroxymethyltransferase: glyA (Verru16b_01975).
* 2-Phospho-D-glycerate <=> Phosphoenolpyruvate. 2-Phospho-D-glycerate <=> Phosphoenolpyruvate + H2O (R00658, EC 4.2.1.11). Catalysed by enolase 1/2/3: eno (Verru16b_03363).
* Phosphoenolpyruvate => Oxaloacetate. Orthophosphate + Oxaloacetate <=> H2O + Phosphoenolpyruvate + CO2 (R00345, EC 4.1.1.31). Catalysed by phosphoenolpyruvate carboxylase: ppc (Verru16b_02675).
* Oxaloacetate => (S)-Malate. (S)-Malate + NAD+ <=> Oxaloacetate + NADH + H+ (R00342, EC 1.1.1.37). Catalysed by malate dehydrogenase: mdh (Verru16b_00981).
* Acetate <=> Acetyl-CoA. ATP + Acetate + CoA <=> AMP + Diphosphate + Acetyl-CoA (R00235, EC 6.2.1.1). Catalysed by acetyl-CoA synthetase: acsA (Verru16b_03146).
* (2R)-3-Sulfolactate => 3-Sulfopyruvate. (2R)-3-Sulfolactate + NAD+ <=> 3-Sulfopyruvate + NADH + H+ (R07136, EC 1.1.1.37). Catalysed by malate dehydrogenase: mdh.
* L-Serine => 5,10-Methylenetetrahydromethanopterin. L-Serine + 5,6,7,8-Tetrahydromethanopterin <=> 5,10-Methylenetetrahydromethanopterin + Glycine + H2O (R09099, EC 2.1.2.1). Catalysed by glycine hydroxymethyltransferase: glyA.
* 2-Phospho-D-glycerate <=> 3-Phospho-D-glycerate (R01518, EC 5.4.2.12). Catalysed by 2,3-bisphosphoglycerate-independent phosphoglycerate mutase: gpmI (Verru16b_02501).
* Formate => CO2. Formate + NAD+ <=> H+ + CO2 + NADH (R00519, EC 1.17.1.9). Catalysed by formate dehydrogenase iron-sulfur subunit: dmsB (Verru16b_03271).
